FN3KRP
Organism: Homo sapiens
Evidence: text mining, prediction, high-throughput screens or automatic expansion of pathway diagrams; not curated as such by hand
Identifier: Q9HA64
Protein name: Ketosamine-3-kinase

Text-mined or predicted regulation:
1. Transcription factors without a cited paper, each regulates transcription of FN3KRP: CTCF, EGR1, FOS, STAT1 [PAZAR, DoRothEA confidence D]; E2F4 [JASPAR, PAZAR, DoRothEA confidence C]